FCERI mediated MAPK activation

Organism: Gallus gallus
Source: Reactome R-GGA-2871796

Inferred computationally, by protein orthology, from the curated human pathway; names of forms and residue numbers follow that pathway's proteins.

References, PMID: 17122878, 19290926, 19909365, 17420272, 16470226

Part of: Fc epsilon receptor (FCERI) signaling

Steps, following the curated links (steps without a link are placed after those that make their inputs):

Reaction 1: Recruitment of GADS:SLP-76 to p-5Y-LAT
Equation: GADS:SLP76 [cytosol] + p-5Y-LAT:p-SHC1:GRB2:SOS1 [plasma membrane] -> p-5Y-LAT:p-SHC1:GRB2:SOS1:GADS:SLP76 [plasma membrane]
Where:
  GADS:SLP76 = complex of LCP2, GRAP2
  p-5Y-LAT:p-SHC1:GRB2:SOS1 = complex of p-SHC1:GRB2:SOS, Ghost homologue of p-5Y-LAT-2
  p-SHC1:GRB2:SOS = complex of phospho-SHC1(111-583) {O4'-phospho-L-tyrosine at 239, O4'-phospho-L-tyrosine at 240, O4'-phospho-L-tyrosine at 317}, GRB2-1:SOS1
  GRB2-1:SOS1 = complex of SOS1, GRB2-1
  p-5Y-LAT:p-SHC1:GRB2:SOS1:GADS:SLP76 = complex of GADS:SLP76, p-5Y-LAT:p-SHC1:GRB2:SOS1
References, PMID: 11607830, 11390650, 16467851, 12496416, 10021361, 15065860, 10224278
Next: step 8, step 2

Reaction 2: Phosphorylation of SLP-76 by p-SYK
Equation: 3 ATP [cytosol] + p-5Y-LAT:p-SHC1:GRB2:SOS1:GADS:SLP76:PLCG [plasma membrane] -> 3 ADP [cytosol] + p-5Y-LAT:p-SHC1:GRB2:SOS1:GADS:p-Y113,Y128,Y145-SLP-76:PLCG [plasma membrane]
Enzyme or catalyst: Clustered p:LYN:p-FCERI:IgE:allergen:p-6Y-SYK [plasma membrane], protein tyrosine kinase activity (active unit: p-6Y-SYK) (EC 2.7.10.2)
Where:
  p-5Y-LAT:p-SHC1:GRB2:SOS1:GADS:SLP76:PLCG = complex of PLC gamma1,2, p-5Y-LAT:p-SHC1:GRB2:SOS1:GADS:SLP76
  PLC gamma1,2 = any of PLCG1, PLCG2
  p-5Y-LAT:p-SHC1:GRB2:SOS1:GADS:p-Y113,Y128,Y145-SLP-76:PLCG = complex of PLC gamma1,2, GADS:p-Y113,Y128,Y145-SLP-76, p-5Y-LAT:p-SHC1:GRB2:SOS1
  GADS:p-Y113,Y128,Y145-SLP-76 = complex of phospho-LCP2, GRAP2
  phospho-LCP2: with O4'-phospho-L-tyrosine at 113, O4'-phospho-L-tyrosine at 128, O4'-phospho-L-tyrosine at 145
  Clustered p:LYN:p-FCERI:IgE:allergen:p-6Y-SYK = complex of Allergen:p-LYN:p-FCERI:IgE aggregate, p-6Y-SYK
  Allergen:p-LYN:p-FCERI:IgE aggregate = complex of Allergen, p-LYN:p-FCERI:IgE aggregate
  p-LYN:p-FCERI:IgE aggregate = complex of p-FCERI aggregate, p-Y397-LYN, IgE
  p-Y397-LYN: with O4'-phospho-L-tyrosine at 397
  IgE = complex of Ghost homologue of Ig Antibody Light Chain, IgE Heavy Chain
  IgE Heavy Chain = complex of Ig Heavy Chain V Region, A0A8V0XEJ5(1-546)
  Ig Heavy Chain V Region = any of Homologues of IgH heavy chain V-III region VH26 precursor, A0A1D5PIR0, Homologues of Ig heavy chain V-III region BRO, Ig heavy chain V-II region ARH-77 homologue A0A1D5PIR0
  Homologues of IgH heavy chain V-III region VH26 precursor = any of IgH  heavy chain V-III region VH26 precursor homologue A0A8V0XA34, IgH  heavy chain V-III region VH26 precursor homologue A0A8V0XA79, IgH  heavy chain V-III region VH26 precursor homologue A0A8V0XA97, IgH  heavy chain V-III region VH26 precursor homologue A0A8V0XAD3, IgH  heavy chain V-III region VH26 precursor homologue A0A8V0XDT2, IgH  heavy chain V-III region VH26 precursor homologue A0A8V0XE11, IgH  heavy chain V-III region VH26 precursor homologue A0A8V0XE86, IgH  heavy chain V-III region VH26 precursor homologue A0A8V0XE96, IgH  heavy chain V-III region VH26 precursor homologue A0A8V0XGU7, IgH  heavy chain V-III region VH26 precursor homologue A0A8V0XH58, IgH  heavy chain V-III region VH26 precursor homologue A0A8V0XJY0, IgH  heavy chain V-III region VH26 precursor homologue A0A8V0XKS3, IgH  heavy chain V-III region VH26 precursor homologue A0A8V0XKX6, IgH  heavy chain V-III region VH26 precursor homologue A0A8V0XKY1, IgH  heavy chain V-III region VH26 precursor homologue A0A8V0XL67, IgH  heavy chain V-III region VH26 precursor homologue A0A8V0XL71, IgH  heavy chain V-III region VH26 precursor homologue A0A8V0XL81, IgH  heavy chain V-III region VH26 precursor homologue A0A8V0ZXR0, IgH  heavy chain V-III region VH26 precursor homologue A0A8V0ZXT0, IgH  heavy chain V-III region VH26 precursor homologue A0A8V0ZYR1, IgH  heavy chain V-III region VH26 precursor homologue A0A8V1A2X7, IgH  heavy chain V-III region VH26 precursor homologue A0A8V1A2Y7, IgH  heavy chain V-III region VH26 precursor homologue A0A8V1A3P2, IgH  heavy chain V-III region VH26 precursor homologue A0A8V1A3W0, IgH  heavy chain V-III region VH26 precursor homologue A0A8V1A609, IgH  heavy chain V-III region VH26 precursor homologue A0A8V1A7S7, IgH  heavy chain V-III region VH26 precursor (LOC101747602)
  Homologues of Ig heavy chain V-III region BRO = any of A0A8V0XA34, A0A8V0XA79, A0A8V0XA97, A0A8V0XAD3, A0A8V0XDT2, A0A8V0XE11, A0A8V0XE86, A0A8V0XE96, A0A8V0XGU7, A0A8V0XH58, A0A8V0XJY0, A0A8V0XKS3, A0A8V0XKX6, A0A8V0XKY1, A0A8V0XL67, A0A8V0XL71, A0A8V0XL81, A0A8V0ZXR0, A0A8V0ZXT0, A0A8V0ZYR1, A0A8V1A2X7, A0A8V1A2Y7, A0A8V1A3P2, A0A8V1A3W0, A0A8V1A609, A0A8V1A7S7, LOC101747602
  p-6Y-SYK: with O4'-phospho-L-tyrosine at 348, O4'-phospho-L-tyrosine at 352, O4'-phospho-L-tyrosine at 525, O4'-phospho-L-tyrosine at 526, O4'-phospho-L-tyrosine at 131, O4'-phospho-L-tyrosine at 323
References, PMID: 10026222, 8995445, 17420479, 8702662, 19592646
Next: step 3

Reaction 3: Recruitment of VAV to p-SLP-76
Equation: p-5Y-LAT:p-SHC1:GRB2:SOS1:GADS:p-Y113,Y128,Y145-SLP-76:PLCG [plasma membrane] + VAV1,2,3 [cytosol] -> p-5Y-LAT:p-SHC1:GRB2:SOS1:GADS:p-Y113,Y128,Y145-SLP-76:PLCG1:VAV [plasma membrane]
Where:
  VAV1,2,3 = any of LOC107050724, VAV2, VAV3
  p-5Y-LAT:p-SHC1:GRB2:SOS1:GADS:p-Y113,Y128,Y145-SLP-76:PLCG1:VAV = complex of p-5Y-LAT:p-SHC1:GRB2:SOS1:GADS:p-Y113,Y128,Y145-SLP-76:PLCG, VAV1,2,3
References, PMID: 10934226, 12640123, 21659545, 11340169, 8673706, 10620604, 10395673
Next: step 4

Reaction 4: Phosphorylation and activation of VAV
Equation: p-5Y-LAT:p-SHC1:GRB2:SOS1:GADS:p-Y113,Y128,Y145-SLP-76:PLCG1:VAV [plasma membrane] + ATP [cytosol] -> ADP [cytosol] + p-5Y-LAT:GRB2:SOS1:GADS:p-Y113,Y128,Y145-SLP-76:PLCG1:PIP3:p-VAV [plasma membrane]
Activated by: PIP3 [plasma membrane]
Where:
  p-5Y-LAT:GRB2:SOS1:GADS:p-Y113,Y128,Y145-SLP-76:PLCG1:PIP3:p-VAV = complex of p-5Y-LAT:p-SHC1:GRB2:SOS1:GADS:p-Y113,Y128,Y145-SLP-76:PLCG, p-VAV family
  p-VAV family = any of phospho-LOC107050724 {O4'-phospho-L-tyrosine at 174}, phospho-VAV2, phospho-VAV3
  phospho-VAV2: with O4'-phospho-L-tyrosine at 172
  phospho-VAV3: with O4'-phospho-L-tyrosine at 173
  PIP3 = 1-phosphatidyl-1D-myo-inositol 3,4,5-trisphosphate(7-)
References, PMID: 8986718, 9099726, 10395673, 11007481
Next: step 5

Reaction 5: Activation of RAC1 by VAV
Equation: GTP [cytosol] + p-5Y-LAT:GRB2:SOS1:GADS:p-Y113,Y128,Y145-SLP-76:PLCG1:PIP3:p-VAV [plasma membrane] + RAC1:GDP [cytosol] -> GDP [cytosol] + p-5Y-LAT:GRB2:SOS1:GADS:p-Y113,Y128,Y145-SLP-76:PLCG1:PIP3:p-VAV:RAC1-GTP [plasma membrane]
Enzyme or catalyst: p-5Y-LAT:GRB2:SOS1:GADS:p-Y113,Y128,Y145-SLP-76:PLCG1:PIP3:p-VAV [plasma membrane], guanyl-nucleotide exchange factor activity (active unit: p-VAV family)
Where:
  RAC1:GDP = complex of GDP, RAC1
  p-5Y-LAT:GRB2:SOS1:GADS:p-Y113,Y128,Y145-SLP-76:PLCG1:PIP3:p-VAV:RAC1-GTP = complex of p-5Y-LAT:p-SHC1:GRB2:SOS1:GADS:p-Y113,Y128,Y145-SLP-76:PLCG, PIP3, p-VAV family, RAC1:GTP
  RAC1:GTP = complex of GTP, RAC1
References, PMID: 22714419, 17540168, 12670394
Next: step 6

Reaction 6: Recruitment of PAK to the membrane by binding active RAC1
Equation: p-5Y-LAT:GRB2:SOS1:GADS:p-Y113,Y128,Y145-SLP-76:PLCG1:PIP3:p-VAV:RAC1-GTP [plasma membrane] + PAK dimer [cytosol] -> p-5Y-LAT:GRB2:SOS1:GADS:p-Y113,Y128,Y145-SLP-76:PLCG1:PIP3:p-VAV:RAC1-GTP:PAK dimer [plasma membrane]
Where:
  PAK dimer = any of PAK1 dimer, PAK2 dimer
  PAK1 dimer = complex of 2 PAK1
  PAK2 dimer = complex of 2 PAK2
  p-5Y-LAT:GRB2:SOS1:GADS:p-Y113,Y128,Y145-SLP-76:PLCG1:PIP3:p-VAV:RAC1-GTP:PAK dimer = complex of p-5Y-LAT:GRB2:SOS1:GADS:p-Y113,Y128,Y145-SLP-76:PLCG1:PIP3:p-VAV:RAC1-GTP, PAK dimer
References, PMID: 19574218, 15548136, 19124833, 9989831
Next: step 7

Reaction 7: Autophosphorylation of PAK
Equation: p-5Y-LAT:GRB2:SOS1:GADS:p-Y113,Y128,Y145-SLP-76:PLCG1:PIP3:p-VAV:RAC1-GTP:PAK dimer [plasma membrane] + 4 ATP [cytosol] -> 4 ADP [cytosol] + p-5Y-LAT:GRB2:SOS1:GADS:p-Y113,Y128,Y145-SLP-76:PLCG1:PIP3:p-VAV:RAC1-GTP [plasma membrane] + 2 p-2Y-PAK [cytosol]
Enzyme or catalyst: p-5Y-LAT:GRB2:SOS1:GADS:p-Y113,Y128,Y145-SLP-76:PLCG1:PIP3:p-VAV:RAC1-GTP:PAK dimer [plasma membrane], protein serine/threonine kinase activity (active unit: PAK dimer) (EC 2.7.11.-)
Where:
  p-2Y-PAK = any of phospho-PAK1, phospho-PAK2 {O-phospho-L-serine at 141, O-phospho-L-threonine at 402}
  phospho-PAK1: with O-phospho-L-serine at 144, O-phospho-L-threonine at 423
References, PMID: 11278486, 11804587

Reaction 8: Recruitment of PLC-gamma to SLP-76 and p-5Y-LAT
Equation: PLC gamma1,2 [cytosol] + p-5Y-LAT:p-SHC1:GRB2:SOS1:GADS:SLP76 [plasma membrane] -> p-5Y-LAT:p-SHC1:GRB2:SOS1:GADS:SLP76:PLCG [plasma membrane]
References, PMID: 12640123, 12471105, 11390650, 9830044, 12496416, 10811803, 20484116, 15065860, 16081816

Reaction 9: Phosphorylation of MEK4 by MEKK1
Equation: 2 ATP + MAP2K4 -> 2 ADP + p-S257,T261-MAP2K4
Compartment: cytosol
Enzyme or catalyst: p-T1400,T1412-MAP3K1, protein serine/threonine kinase activity (EC 2.7.11.-)
Where:
  p-S257,T261-MAP2K4: with O-phospho-L-serine at 257, O-phospho-L-threonine at 261
  p-T1400,T1412-MAP3K1: with O-phospho-L-threonine at 1400, O-phospho-L-threonine at 1412
References, PMID: 7855889, 7997270

Reaction 10: Phosphorylation of human JNKs by activated MKK4/MKK7
Equation: MAPK8,9,10 + 2 ATP -> 2 ADP + phosphorylated JNKs: MAPK8_MAPK9_MAPK10
Compartment: cytosol
Enzyme or catalyst: p-S257,T261-MAP2K4, JUN kinase kinase activity (EC 2.7.12.2)
Where:
  MAPK8,9,10 = any of MAPK8, MAPK9, MAPK10
  phosphorylated JNKs: MAPK8_MAPK9_MAPK10 = any of phospho-MAPK8, p-T183,Y185-MAPK9, phospho-MAPK10
  phospho-MAPK8: with O-phospho-L-threonine, O4'-phospho-L-tyrosine
  p-T183,Y185-MAPK9: with O-phospho-L-threonine at 183, O4'-phospho-L-tyrosine at 185
  phospho-MAPK10: with O-phospho-L-threonine at 221, O4'-phospho-L-tyrosine at 223
References, PMID: 11062067, 13130464, 16186825, 9162092, 18713996, 17875933
Follows, from another pathway: Activated TAK1 phosphorylates MKK4/MKK7 (in JNK (c-Jun kinases) phosphorylation and activation mediated by activated human TAK1)
Next: step 11

Reaction 11: Activated human JNKs migrate to nucleoplasm
Equation: phosphorylated JNKs: MAPK8_MAPK9_MAPK10 [cytosol] -> Phosphorylated JNKs: MAPK8, MAPK9, MAPK10 [nucleoplasm]
Where:
  Phosphorylated JNKs: MAPK8, MAPK9, MAPK10 = any of phospho-MAPK8, p-T183,Y185-MAPK9, phospho-MAPK10
References, PMID: 9195981, 13130464, 12193592
Next: step 12
Leads on, in another pathway, to: Phosphorylated MAPKs phosphorylate ATF-2 (in Activation of the AP-1 family of transcription factors)

Reaction 12: Activated JNKs phosphorylate c-JUN
Equation: JUN + 2 ATP -> phospho-JUN + 2 ADP
Compartment: nucleoplasm
Enzyme or catalyst: Phosphorylated JNKs: MAPK8, MAPK9, MAPK10, JUN kinase activity (EC 2.7.11.24)
Where:
  phospho-JUN: with O-phospho-L-serine at 63, O-phospho-L-serine at 73
References, PMID: 10871633, 18793328, 9561845
Next: step 16
Leads on, in another pathway, to: Formation of Activated Protein 1 (AP-1) complex. ATF2/c-JUN heterodimer. (in Activation of the AP-1 family of transcription factors)

Reaction 13: Phosphorylation of SHC by SYK kinase
Equation: 3 ATP + SHC1-2 -> 3 ADP + phospho-SHC1(111-583) {O4'-phospho-L-tyrosine at 239, O4'-phospho-L-tyrosine at 240, O4'-phospho-L-tyrosine at 317}
Compartment: cytosol
Enzyme or catalyst: Clustered p:LYN:p-FCERI:IgE:allergen:p-6Y-SYK [plasma membrane], protein tyrosine kinase activity (active unit: p-6Y-SYK) (EC 2.7.10.2)
References, PMID: 8663278, 9199344, 10523831
Next: step 14

Reaction 14: Interaction of GRB2:SOS complex with p-SHC1
Equation: phospho-SHC1(111-583) {O4'-phospho-L-tyrosine at 239, O4'-phospho-L-tyrosine at 240, O4'-phospho-L-tyrosine at 317} + GRB2-1:SOS1 -> p-SHC1:GRB2:SOS
Compartment: cytosol
References, PMID: 17365510, 8493579, 19909365, 9199344
Leads on, in another pathway, to: Recruitment of GRB2:SOS to p-10Y-NTAL (in Role of LAT2/NTAL/LAB on calcium mobilization)

Reaction 15: c-FOS activation by phospho ERK1/2
Equation: FOS + 4 ATP -> phospho-FOS + 4 ADP
Compartment: nucleoplasm
Enzyme or catalyst: p-Y185,Y187 MAPK1 dimer, protein serine/threonine kinase activity (EC 2.7.11.-)
Where:
  phospho-FOS: with O-phospho-L-serine at 362, O-phospho-L-serine at 374, O-phospho-L-threonine at 325, O-phospho-L-threonine at 331
  p-Y185,Y187 MAPK1 dimer = complex of 2 phospho-MAPK3
  phospho-MAPK3: with O-phospho-L-threonine at 185, O4'-phospho-L-tyrosine at 187
References, PMID: 7588633, 12134156
Follows, from another pathway: Phosphorylated MAPKs translocate into the nucleus (in RAF/MAP kinase cascade)
Next: step 16

Reaction 16: Formation of Activated Protein 1 (AP-1) complex. cFOS/c-JUN heterodimer.
Equation: phospho-JUN + phospho-FOS -> p-2S-cJUN:p-2S,2T-cFOS
Compartment: nucleoplasm
Where:
  p-2S-cJUN:p-2S,2T-cFOS = complex of phospho-JUN, phospho-FOS
References, PMID: 9030721, 7816143

Reaction 17: SOS mediated nucleotide exchange of RAS (SHC)
Equation: GTP [cytosol] + p21 RAS:GDP [plasma membrane] -> p21 RAS:GTP [plasma membrane] + GDP [cytosol]
Enzyme or catalyst: p-5Y-LAT:p-SHC1:GRB2:SOS1 [plasma membrane], guanyl-nucleotide exchange factor activity (active unit: SOS1)
Where:
  p21 RAS:GDP = complex of mature p21 RAS, GDP
  mature p21 RAS = any of S-Farn-Me PalmS NRAS, S-Farn-Me-2xPalmS HRAS
  S-Farn-Me PalmS NRAS: with S-farnesyl-L-cysteine methyl ester at 186, S-palmitoyl-L-cysteine at 181
  S-Farn-Me-2xPalmS HRAS: with S-farnesyl-L-cysteine methyl ester at 186, S-palmitoyl-L-cysteine at 181, S-palmitoyl-L-cysteine at 184
  p21 RAS:GTP = complex of mature p21 RAS, GTP
References, PMID: 9690470

Genes (54): A0A1D5PIR0, A0A8V0XA34, A0A8V0XA79, A0A8V0XA97, A0A8V0XAD3, A0A8V0XDT2, A0A8V0XE11, A0A8V0XE86, A0A8V0XE96, A0A8V0XEJ5, A0A8V0XGU7, A0A8V0XH58, A0A8V0XJY0, A0A8V0XKS3, A0A8V0XKX6, A0A8V0XKY1, A0A8V0XL67, A0A8V0XL71, A0A8V0XL81, A0A8V0ZXR0, A0A8V0ZXT0, A0A8V0ZYR1, A0A8V1A2X7, A0A8V1A2Y7, A0A8V1A3P2, A0A8V1A3W0, A0A8V1A609, A0A8V1A7S7, FOS, GRAP2, GRB2, HRAS, JUN, LCP2, LOC101747602, LOC107050724, LYN, MAP2K4, MAP3K1, MAPK10, MAPK3, MAPK8, MAPK9, NRAS, PAK1, PAK2, PLCG1, PLCG2, RAC1, SHC1, SOS1, SYK, VAV2, VAV3